Organism: Flavobacterium tibetense. Proteins placed by automatic annotation (unreviewed entries).

Sub-pathway: quinolinate from L-kynurenine
Step 1 of 3: kynurenine 3-monooxygenase (EC 1.14.13.9). Genes: kmo (DPN68_07270, A0A365P231)
  L-kynurenine + NADPH + O2 + H(+) = 3-hydroxy-L-kynurenine + NADP(+) + H2O [RHEA:20545]
Step 2 of 3: kynureninase (EC 3.7.1.3). Genes: kynU (DPN68_07235, A0A365P1U7)
  3-hydroxy-L-kynurenine + H2O = 3-hydroxyanthranilate + L-alanine + H(+) [RHEA:25143]
  L-kynurenine + H2O = anthranilate + L-alanine + H(+) [RHEA:16813]
Step 3 of 3: 3-hydroxyanthranilate 3,4-dioxygenase (EC 1.13.11.6). Genes: nbaC (DPN68_04140, A0A365P327)
  3-hydroxyanthranilate + O2 = (2Z,4Z)-2-amino-3-carboxymuconate 6-semialdehyde [RHEA:17953]

Sub-pathway: nicotinate D-ribonucleotide from quinolinate
Step 1 of 1: nicotinate-nucleotide diphosphorylase (carboxylating) (EC 2.4.2.19). Genes: nadC (DPN68_08160, A0A365P0T3)
  nicotinate beta-D-ribonucleotide + CO2 + diphosphate = quinolinate + 5-phospho-alpha-D-ribose 1-diphosphate + 2 H(+) [RHEA:12733]

Sub-pathway: deamido-NAD(+) from nicotinate D-ribonucleotide
Step 1 of 1: nicotinate-nucleotide adenylyltransferase (EC 2.7.7.18). Genes: nadD (DPN68_04330, A0A365P3N6)
  nicotinate beta-D-ribonucleotide + ATP + H(+) = deamido-NAD(+) + diphosphate [RHEA:22860]

Sub-pathway: NAD(+) from deamido-NAD(+) (ammonia route)
Step 1 of 1: NAD(+) synthase (EC 6.3.1.5). Genes: nadE (DPN68_02355, A0A365P4I5)
  deamido-NAD(+) + NH4(+) + ATP = AMP + diphosphate + NAD(+) + H(+) [RHEA:21188]

Pathway: NAD(+) biosynthesis (cofactor biosynthesis) in Flavobacterium tibetense.
